Organism: Saccharum spontaneum
Source: MapMan bin assignment (PLAZA 5.0)

Genes assigned to this bin (2):
- Sspon.03G0010940-1A
- Sspon.03G0010940-2D

MapMan bin: Phytohormone action > signalling peptides > CRP (cysteine-rich-peptide) category > EPF/EPFL-peptide activity > EPF-peptide receptor (TMM)
Identifier: 11.10.2.3.3
Parent bin: Phytohormone action > signalling peptides > CRP (cysteine-rich-peptide) category > EPF/EPFL-peptide activity
